Phospholipid metabolism in Paraburkholderia ultramafica

Class: Lipid metabolism. Proteins placed by automatic annotation (unreviewed entries).

Member: acyl phosphate:glycerol-3-phosphate acyltransferase (EC 2.3.1.275). Genes: plsY (LMG28614_05121, A0A6S7BV01)
  an acyl phosphate + sn-glycerol 3-phosphate = a 1-acyl-sn-glycero-3-phosphate + phosphate [RHEA:34075]
Member: phosphate acyltransferase (EC 2.3.1.274). Genes: plsX (LMG28614_06424, A0A6S7BNH2)
  a fatty acyl-[ACP] + phosphate = an acyl phosphate + holo-[ACP] [RHEA:42292]
